L-homocysteine biosynthesis in Pseudolysobacter antarcticus

Class: Amino-acid biosynthesis. Proteins placed by automatic annotation (unreviewed entries).

Sub-pathway: L-homocysteine from S-adenosyl-L-homocysteine
Step 1 of 1: adenosylhomocysteinase (EC 3.13.2.1). Genes: ahcY (ELE36_16920, A0A411HN36)
  S-adenosyl-L-homocysteine + H2O = L-homocysteine + adenosine [RHEA:21708]
